Oxidative phosphorylation in Sphingobium quisquiliarum P25

Class: Energy metabolism. Proteins placed by automatic annotation (unreviewed entries).

Member: cytochrome-c oxidase (EC 7.1.1.9). Genes: L288_15310 (T0GQL3), L288_07180 (T0H705), L288_12780 (T0I7A5)
  4 Fe(II)-[cytochrome c] + O2 + 8 H(+)(in) = 4 Fe(III)-[cytochrome c] + 2 H2O + 4 H(+)(out) [RHEA:11436]
Other members. Genes: L288_07195 (T0IAV7)
